EMBL GEMs Bradyrhizobium oligotrophicum S58: NAD Metabolism
Organism: Bradyrhizobium oligotrophicum S58
4 reactions and 3 genes.
The model file names no subsystems; reactions are grouped by the subsystem or pathway that their identifiers have in BiGG, VMH, KEGG or MetaCyc, so a group may be only a fragment of its pathway.

reaction | equation | compartment | EC | gene rule | PMID
Nicotinate-mononucleotide adenylyltransferase | ATP + Deamino-NAD+ + L-Glutamine + H2O -> AMP + L-Glutamate + H+ + Nicotinamide adenine dinucleotide + Diphosphate | cytosol | 6.3.5.1 | S58_RS05200 or S58_RS14570 | -
Nicotinamide ribonucleotide phosphohydrolase | H2O + NMN -> Phosphate + N Ribosylnicotinamide C11H15N2O5 | cytosol | 3.1.3.5 | soxB | -
Nicotinate D-ribonucleotide synthase (ATP) | ATP + Nicotinate D-ribonucleoside -> ADP + H+ + Nicotinate D-ribonucleotide | cytosol | 2.7.1.173 | soxB | -
5'-nucleotidase | H2O + Nicotinate D-ribonucleotide -> Phosphate + Nicotinate D-ribonucleoside | cytosol | 3.1.3.5 | - | -

Genes: S58_RS05200, S58_RS14570, soxB